Organism: Nocardiopsis algeriensis. Proteins placed by automatic annotation (unreviewed entries).

Member: glycine hydroxymethyltransferase (EC 2.1.2.1). Genes: glyA (FHS13_002706, A0A841IPI7)
  (6R)-5,10-methylene-5,6,7,8-tetrahydrofolate + glycine + H2O = (6S)-5,6,7,8-tetrahydrofolate + L-serine [RHEA:15481]
Member: methylenetetrahydrofolate reductase (NADH) (EC 1.5.1.54); methylenetetrahydrofolate reductase [NAD(P)H] (EC 1.5.1.20). Genes: FHS13_001270 (A0A841IRT7)
  (6S)-5-methyl-5,6,7,8-tetrahydrofolate + NAD(+) = (6R)-5,10-methylene-5,6,7,8-tetrahydrofolate + NADH + H(+) [RHEA:19821]
Member: methylenetetrahydrofolate dehydrogenase (NADP(+)) (EC 1.5.1.5); methenyltetrahydrofolate cyclohydrolase (EC 3.5.4.9). Genes: folD (FHS13_000870, A0A841IRV7)
  (6R)-5,10-methylene-5,6,7,8-tetrahydrofolate + NADP(+) = (6R)-5,10-methenyltetrahydrofolate + NADPH [RHEA:22812]
  (6R)-5,10-methenyltetrahydrofolate + H2O = (6R)-10-formyltetrahydrofolate + H(+) [RHEA:23700]

Pathway: tetrahydrofolate interconversion (one-carbon metabolism) in Nocardiopsis algeriensis.
